A KEGG organism pathway
Organism: Prevotella melaninogenica (Prokaryotes > Bacteria > Bacteroidota > Prevotella)
Projected from a reference pathway through KEGG orthologs, so not all of it need apply to this organism.

## Reactions
* 2-Oxo-3-hydroxy-4-phosphobutanoate <=> O-Phospho-4-hydroxy-L-threonine. O-Phospho-4-hydroxy-L-threonine + 2-Oxoglutarate <=> 2-Oxo-3-hydroxy-4-phosphobutanoate + L-Glutamate (R05085, EC 2.6.1.52). Catalysed by phosphoserine aminotransferase: serC (HMPREF0659_A6813).
* O-Phospho-4-hydroxy-L-threonine => 2-Amino-3-oxo-4-phosphonooxybutyrate. O-Phospho-4-hydroxy-L-threonine + NAD+ <=> 2-Amino-3-oxo-4-phosphonooxybutyrate + NADH + H+ (R05681, EC 1.1.1.262). Catalysed by 4-hydroxythreonine-4-phosphate dehydrogenase: pdxA (HMPREF0659_A5946).
* 2-Amino-3-oxo-4-phosphonooxybutyrate => 3-Amino-2-oxopropyl phosphate. 2-Amino-3-oxo-4-phosphonooxybutyrate <=> 3-Amino-2-oxopropyl phosphate + CO2 (R07406, EC 1.1.1.262). Catalysed by 4-hydroxythreonine-4-phosphate dehydrogenase: pdxA.
* D-Ribose 5-phosphate + D-Glyceraldehyde 3-phosphate + L-Glutamine => Pyridoxal phosphate. D-Ribose 5-phosphate + D-Glyceraldehyde 3-phosphate + L-Glutamine <=> Pyridoxal phosphate + L-Glutamate + 3 H2O + Orthophosphate (R10089, EC 4.3.3.6). Catalysed by pyridoxal 5'-phosphate synthase pdxS subunit: HMPREF0659_A6269; pyridoxal 5'-phosphate synthase pdxT subunit: pdxT (HMPREF0659_A6268).
* Pyridoxal => Pyridoxal phosphate. ATP + Pyridoxal <=> ADP + Pyridoxal phosphate (R00174, EC 2.7.1.35). Catalysed by pyridoxine kinase: HMPREF0659_A6314.
* Pyridoxine => Pyridoxine phosphate. ATP + Pyridoxine <=> ADP + Pyridoxine phosphate (R01909, EC 2.7.1.35). Catalysed by pyridoxine kinase: HMPREF0659_A6314.
* Pyridoxamine => Pyridoxamine phosphate. ATP + Pyridoxamine <=> ADP + Pyridoxamine phosphate (R02493, EC 2.7.1.35). Catalysed by pyridoxine kinase: HMPREF0659_A6314.

This pathway is Vitamin B6 metabolism - Prevotella melaninogenica.
KEGG pathway pmz00750
Class: Metabolism > Metabolism of cofactors and vitamins

## Modules complete in this genome
* Pyridoxal phosphate biosynthesis, R5P + glyceraldehyde-3P + glutamine => pyridoxal-P (M00916)
